PGSC0003DMG400026079 targets
Solanum tuberosum, PlantRegMap

Method: promoter motif matches that lie in conserved elements or pass the FunTFBS conservation filter

Targets with a functional binding site (FunTFBS) (6):
PGSC0003DMG400012653 PGSC0003DMG400015744 PGSC0003DMG400025014 PGSC0003DMG400028418 PGSC0003DMG400041327 PGSC0003DMG401000117

Targets with a motif in a conserved element (56):
PGSC0003DMG400001322, PGSC0003DMG400002086, PGSC0003DMG400002608, PGSC0003DMG400002632, PGSC0003DMG400003622, PGSC0003DMG400004036, PGSC0003DMG400005500, PGSC0003DMG400005676, PGSC0003DMG400005709, PGSC0003DMG400006469, PGSC0003DMG400007405, PGSC0003DMG400007438, PGSC0003DMG400008834, PGSC0003DMG400009104, PGSC0003DMG400009430, PGSC0003DMG400009947, PGSC0003DMG400010066, PGSC0003DMG400012583, PGSC0003DMG400012626, PGSC0003DMG400012802, PGSC0003DMG400013129, PGSC0003DMG400013825, PGSC0003DMG400014510, PGSC0003DMG400015971, PGSC0003DMG400016429,
PGSC0003DMG400016431, PGSC0003DMG400016466, PGSC0003DMG400016519, PGSC0003DMG400017777, PGSC0003DMG400018408, PGSC0003DMG400018614, PGSC0003DMG400019413, PGSC0003DMG400020917, PGSC0003DMG400021507, PGSC0003DMG400022213, PGSC0003DMG400022454, PGSC0003DMG400022537, PGSC0003DMG400024044, PGSC0003DMG400024727, PGSC0003DMG400024943, PGSC0003DMG400026732, PGSC0003DMG400028955, PGSC0003DMG400029029, PGSC0003DMG400029892, PGSC0003DMG400030649, PGSC0003DMG400030970, PGSC0003DMG400031043, PGSC0003DMG400034305, PGSC0003DMG400037859, PGSC0003DMG400040010,
PGSC0003DMG400045058, PGSC0003DMG400045315, PGSC0003DMG401021929, PGSC0003DMG402009171, PGSC0003DMG402018219, PGSC0003DMG402031436
